Organism: Natrarchaeobaculum aegyptiacum JWNM-HA 15, genome GCF_002156705.1 (Euryarchaeota); 24 of 33 orthologous groups of one pathway present.

- Rpl7Ae, Ribosomal protein L7Ae (RNA K-turn-binding protein) (COG1358): B1756_RS14795 (WP_086889240.1, 120 aa)
- RPP1A, Ribosomal protein L12E/L44/L45/RPP1/RPP2 (COG2058): B1756_RS18285 (WP_086889855.1, 112 aa)
- RPL15A, Ribosomal protein L15E (COG1632): B1756_RS13750 (WP_086889064.1, 196 aa)
- RPL18A, Ribosomal protein L18E (COG1727): B1756_RS03080 (WP_086887225.1, 117 aa)
- RPL19A, Ribosomal protein L19E (COG2147): B1756_RS01415 (WP_086886929.1, 149 aa)
- RPL21A, Ribosomal protein L21E (COG2139): B1756_RS13590 (WP_086889035.1, 102 aa)
- RPL24A, Ribosomal protein L24E (COG2075): B1756_RS14785 (WP_086889238.1, 114 aa)
- RPL31A, Ribosomal protein L31E (COG2097): B1756_RS07575 (WP_086887987.1, 92 aa)
- Rpl32e, Ribosomal protein L32E (COG1717): B1756_RS01410 (WP_086886928.1, 249 aa)
- RPL43A, Ribosomal protein L37AE/L43A (COG1997): B1756_RS18340 (WP_086889863.1, 88 aa)
- RPL37A, Ribosomal protein L37E (COG2126): B1756_RS12275 (WP_086888804.1, 58 aa)
- RPL39, Ribosomal protein L39E (COG2167): B1756_RS07570 (WP_086890092.1, 50 aa)
- RPL40A, Ribosomal protein L40E (COG1552): B1756_RS04220 (WP_086887421.1, 49 aa)
- RPL42A, Ribosomal protein L44E (COG1631): B1756_RS03580 (WP_086887311.1, 94 aa)
- RPS3A, Ribosomal protein S3AE (COG1890): B1756_RS17155 (WP_086889653.1, 213 aa)
- RPS4A, Ribosomal protein S4E (COG1471): B1756_RS01385 (WP_086886923.1, 250 aa)
- RPS6A, Ribosomal protein S6E (S10) (COG2125): B1756_RS13310 (WP_086888982.1, 136 aa)
- RPS8A, Ribosomal protein S8E (COG2007): B1756_RS01295 (WP_086886907.1, 123 aa)
- RPS17A, Ribosomal protein S17E (COG1383): B1756_RS00570 (WP_086886776.1, 64 aa)
- RPS19A, Ribosomal protein S19E (S16A) (COG2238): B1756_RS09165 (WP_086888266.1, 151 aa)
- RPS24A, Ribosomal protein S24E (COG2004): B1756_RS10245 (WP_086888448.1, 112 aa)
- RPS27ae, Ribosomal protein S27AE (COG1998): B1756_RS10240 (WP_086888447.1, 44 aa)
- RPS27A, Ribosomal protein S27E (COG2051): B1756_RS03575 (WP_086887310.1, 57 aa)
- RPS28A, Ribosomal protein S28E/S33 (COG2053): B1756_RS14790 (WP_086889239.1, 74 aa)
Not found in this genome: RPL13 (COG4352), RPL14A (COG2163), RPL20A (COG2157), RPL30E (COG1911), RPL34A (COG2174), Rpl35A (COG2451), RPS25 (COG4901), RPS26B (COG4830), RPS30 (COG4919)

Pathway or system: Archaeal ribosomal proteins.
